Organism: Solanum lycopersicum

Ligands in cell-cell communication lists:
1. K4C7C5: listed by PlantPhoneDB; from orthologs
2. K4C7C7: listed by PlantPhoneDB; from orthologs
3. K4C7C8: listed by PlantPhoneDB; from orthologs
4. K4C7D0: listed by PlantPhoneDB; from orthologs
5. K4D8R7: listed by PlantPhoneDB; from orthologs
6. K4DHV0: listed by PlantPhoneDB; from orthologs

Receptor: K4C2S7